GDP-L-fucose biosynthesis via de novo pathway in Sphingobacterium wenxiniae

Class: Nucleotide-sugar biosynthesis. Proteins placed by automatic annotation (unreviewed entries).

Sub-pathway: GDP-L-fucose from GDP-alpha-D-mannose
Step 2 of 2: GDP-L-fucose synthase (EC 1.1.1.271). Genes: fcl (SAMN05660206_103278, A0A1I6RAL4)
  GDP-beta-L-fucose + NADP(+) = GDP-4-dehydro-alpha-D-rhamnose + NADPH + H(+) [RHEA:18885]
